MapMan bin: Protein modification > targeting peptide maturation > endomembrane system > gamma secretase complex > catalytic component PS
Species: Glycine max
Database: MapMan bin assignment (MapMan store resource 533)
Identifier: 18.11.1.5.1
Parent bin: Protein modification > targeting peptide maturation > endomembrane system > gamma secretase complex

Genes assigned to this bin (4):
LOC100780823, LOC100799010, LOC100799643, LOC100819461
